A KEGG organism pathway
Organism: Sphingomonas panacisoli (Prokaryotes > Bacteria > Alphaproteobacteria > Sphingomonas)
The steps and any description are KEGG's general ones. This genome's genes are matched to them by orthology.
Only part of this genome's gene assignments is listed here.

## Reactions
  5-Fluoromuconolactone => 2-Maleylacetate. 5-Fluoromuconolactone + H2O <=> 2-Maleylacetate + Hydrofluoric acid (R08120, EC 3.1.1.45). Catalysed by carboxymethylenebutenolidase: FPZ24_01645, FPZ24_16365.
  4-Fluoromuconolactone => 2-Maleylacetate. 4-Fluoromuconolactone + H2O <=> 2-Maleylacetate + Hydrofluoric acid (R08121, EC 3.1.1.45). Catalysed by carboxymethylenebutenolidase: FPZ24_01645, FPZ24_16365.

This pathway is Fluorobenzoate degradation - Sphingomonas panacisoli.
KEGG pathway spai00364
Class: Metabolism > Xenobiotics biodegradation and metabolism
